Siroheme biosynthesis in Thermanaerovibrio acidaminovorans DSM 6589

Class: Porphyrin-containing compound metabolism. Proteins placed by automatic annotation (unreviewed entries).

Other members. Genes: Taci_0045 (D1B7N2)
